Organism: Microvirga aerophila. Proteins placed by automatic annotation (unreviewed entries).

Sub-pathway: L-valine from pyruvate
Step 1 of 4: acetolactate synthase (EC 2.2.1.6). Genes: ilvI (MAE02_05380, A0A512BLK3), ilvH (MAE02_05400, A0A512BLK5)
  2 pyruvate + H(+) = (2S)-2-acetolactate + CO2 [RHEA:25249]
Step 2 of 4: ketol-acid reductoisomerase (NADP(+)) (EC 1.1.1.86); ketol-acid reductoisomerase [NAD(P)(+)] (EC 1.1.1.383). Genes: ilvC (MAE02_05420, A0A512BLK4)
  (2R)-2,3-dihydroxy-3-methylbutanoate + NADP(+) = (2S)-2-acetolactate + NADPH + H(+) [RHEA:22068]
  (2R,3R)-2,3-dihydroxy-3-methylpentanoate + NADP(+) = (S)-2-ethyl-2-hydroxy-3-oxobutanoate + NADPH + H(+) [RHEA:13493]
Step 3 of 4: dihydroxy-acid dehydratase (EC 4.2.1.9). Genes: ilvD_3 (MAE02_18690, A0A512BQ90)
  (2R)-2,3-dihydroxy-3-methylbutanoate = 3-methyl-2-oxobutanoate + H2O [RHEA:24809]
  (2R,3R)-2,3-dihydroxy-3-methylpentanoate = (S)-3-methyl-2-oxopentanoate + H2O [RHEA:27694]
Step 3 of 4: dihydroxy-acid dehydratase (EC 4.2.1.9). Genes: ilvD_4 (MAE02_19290, A0A512BQD3)
  (2R,3R)-2,3-dihydroxy-3-methylpentanoate = (S)-3-methyl-2-oxopentanoate + H2O [RHEA:27694]
  (2R)-2,3-dihydroxy-3-methylbutanoate = 3-methyl-2-oxobutanoate + H2O [RHEA:24809]
Step 4 of 4: branched-chain-amino-acid transaminase (EC 2.6.1.42). Genes: MAE02_25460 (A0A512BS81)
  L-leucine + 2-oxoglutarate = 4-methyl-2-oxopentanoate + L-glutamate [RHEA:18321]
  L-isoleucine + 2-oxoglutarate = (S)-3-methyl-2-oxopentanoate + L-glutamate [RHEA:24801]
  L-valine + 2-oxoglutarate = 3-methyl-2-oxobutanoate + L-glutamate [RHEA:24813]
Step 4 of 4: branched-chain-amino-acid transaminase (EC 2.6.1.42). Genes: ilvE (MAE02_30120, A0A512BTK4)
  L-isoleucine + 2-oxoglutarate = (S)-3-methyl-2-oxopentanoate + L-glutamate [RHEA:24801]
  L-leucine + 2-oxoglutarate = 4-methyl-2-oxopentanoate + L-glutamate [RHEA:18321]
  L-valine + 2-oxoglutarate = 3-methyl-2-oxobutanoate + L-glutamate [RHEA:24813]

Pathway: L-valine biosynthesis (amino-acid biosynthesis) in Microvirga aerophila.
